Organism: Chromatocurvus halotolerans. Proteins placed by automatic annotation (unreviewed entries).

Member: enoyl-[acyl-carrier-protein] reductase (NADH) (EC 1.3.1.9); trans-2-enoyl-CoA reductase (NAD(+)) (EC 1.3.1.44). Genes: fabV (EV688_11172, A0A4R2L6T4)
  a 2,3-saturated acyl-[ACP] + NAD(+) = a (2E)-enoyl-[ACP] + NADH + H(+) [RHEA:10240]
  a 2,3-saturated acyl-CoA + NAD(+) = a (2E)-enoyl-CoA + NADH + H(+) [RHEA:18177]
Member: 3-hydroxyacyl-[acyl-carrier-protein] dehydratase (EC 4.2.1.59); trans-2-decenoyl-[acyl-carrier-protein] isomerase (EC 5.3.3.14). Genes: fabA (EV688_12239, A0A4R2KL57)
  a (3R)-hydroxyacyl-[ACP] = a (2E)-enoyl-[ACP] + H2O [RHEA:13097]
  (3R)-hydroxydecanoyl-[ACP] = (2E)-decenoyl-[ACP] + H2O [RHEA:41860]
  (2E)-decenoyl-[ACP] = (3Z)-decenoyl-[ACP] [RHEA:23568]
Member: 3-oxoacyl-[acyl-carrier-protein] reductase (EC 1.1.1.100). Genes: EV688_11751 (A0A4V2SAS4)
  a (3R)-hydroxyacyl-[ACP] + NADP(+) = a 3-oxoacyl-[ACP] + NADPH + H(+) [RHEA:17397]
Member: beta-ketoacyl-[acyl-carrier-protein] synthase I (EC 2.3.1.41). Genes: EV688_12238 (A0A4R2KMY0)
  a fatty acyl-[ACP] + malonyl-[ACP] + H(+) = a 3-oxoacyl-[ACP] + holo-[ACP] + CO2 [RHEA:22836]
  (3Z)-decenoyl-[ACP] + malonyl-[ACP] + H(+) = 3-oxo-(5Z)-dodecenoyl-[ACP] + holo-[ACP] + CO2 [RHEA:54940]
Member: beta-ketoacyl-[acyl-carrier-protein] synthase I (EC 2.3.1.41); beta-ketoacyl-[acyl-carrier-protein] synthase II (EC 2.3.1.179). Genes: EV688_11749 (A0A4R2KRJ6)
  a fatty acyl-[ACP] + malonyl-[ACP] + H(+) = a 3-oxoacyl-[ACP] + holo-[ACP] + CO2 [RHEA:22836]
  (9Z)-hexadecenoyl-[ACP] + malonyl-[ACP] + H(+) = 3-oxo-(11Z)-octadecenoyl-[ACP] + holo-[ACP] + CO2 [RHEA:55040]
Other members. Genes: acpP (EV688_11750, A0A4R2KPH8), EV688_12029 (A0A4R2KYV4)

Pathway: fatty acid biosynthesis (lipid metabolism) in Chromatocurvus halotolerans.
